Pentose phosphate pathway in Pseudolabrys taiwanensis

Class: Carbohydrate degradation. Proteins placed by automatic annotation (unreviewed entries).

Sub-pathway: D-ribose 5-phosphate from D-ribulose 5-phosphate (non-oxidative stage)
Step 1 of 1: ribose-5-phosphate isomerase (EC 5.3.1.6). Genes: rpiA (DW352_08960, A0A345ZUN1)
  aldehydo-D-ribose 5-phosphate = D-ribulose 5-phosphate [RHEA:14657]
